Glucosinolate biosynthesis in Gordonia sp. KTR9
Subsystem of Path2Models BMID000000142228, a genome-scale metabolic model of Gordonia sp. KTR9. It holds 3 reactions and 2 genes.
The model assigns no subsystems; reactions are grouped by the KEGG pathway of their KEGG reaction, so a group may be only a fragment of its pathway. Arrows are two-way because the pipeline did not curate directions.

reaction | equation | compartment | EC | gene rule | PMID
MNXR32586_i: L-Valine:2-oxoglutarate aminotransferase | 3-methyl-2-oxobutanoate + L-glutamate <-> L-valine zwitterion + 2-oxoglutarate | intracellular | 2.6.1.42, 2.6.1.6 | KTR9_3062 or KTR9_4205 | -
MNXR31743_i: L-Isoleucine:2-oxoglutarate aminotransferase | 2-oxoglutarate + L-isoleucine zwitterion <-> (S)-3-methyl-2-oxovalerate + L-glutamate | intracellular | 2.6.1.42, 2.6.1.67 | KTR9_3062 | -
MNXR31792_i: L-Leucine:2-oxoglutarate aminotransferase | 4-methyl-2-oxopentanoate + L-glutamate <-> L-leucine zwitterion + 2-oxoglutarate | intracellular | 2.6.1.42, 2.6.1.6, 2.6.1.67 | KTR9_3062 | -